Organism: Xenopus tropicalis

Receptors in cell-cell communication lists:
cd22: listed by ConnectomeDB2025; inferred from the human pair; PMID 1717156
egfr: listed by ConnectomeDB2025; inferred from the human pair; PMID 29402301

Ligand: st6gal1